Organism: Petunia axillaris
Source: MapMan bin assignment (PLAZA 5.0)

Genes assigned to this bin (1):
- Peaxi162Scf00770g00128

MapMan bin: Chromatin organisation > post-translational histone modification > histone acetylation > NuA4 histone acetyltransferase complex > module shared with NuA4/SWR1 complexes > recruitment factor component SWC4
Identifier: 12.3.1.1.5.3
Parent bin: Chromatin organisation > post-translational histone modification > histone acetylation > NuA4 histone acetyltransferase complex > module shared with NuA4/SWR1 complexes
